Organism: Marchantia polymorpha
Source: MapMan bin assignment (MapMan store resource 538)

Squalene-hopene cyclase (3):
mapoly0108s0025, mapoly0108s0042, mapoly0055s0038

MapMan bin: Secondary metabolism > terpenoids > hopanoid biosynthesis
Identifier: 9.1.7
Parent bin: Secondary metabolism > terpenoids
Child terms with annotated genes: Secondary metabolism > terpenoids > hopanoid biosynthesis > squalene-hopene cyclase (3)
